Organism: Pedobacter psychroterrae. Proteins placed by automatic annotation (unreviewed entries).

Other members. Genes: nirB (EZ437_09745, A0A4R0NN38)

Pathway: nitrate reduction (assimilation) (nitrogen metabolism) in Pedobacter psychroterrae.
